Glutathione metabolism - Flavobacterium cerinum
KEGG pathway fcu00480
Organism: Flavobacterium cerinum (Prokaryotes > Bacteria > Bacteroidota > Flavobacterium)
Projected from a reference pathway through KEGG orthologs, so not all of it need apply to this organism.
Class: Metabolism > Metabolism of other amino acids

Reactions:
Glutathione => Glutathione disulfide. Hydrogen peroxide + 2 Glutathione <=> Glutathione disulfide + 2 H2O (R00274, EC 1.11.1.9). Catalysed by glutathione peroxidase: NOX80_13700.
Cys-Gly => Glycine + L-Cysteine. Cys-Gly + H2O <=> L-Cysteine + Glycine (R00899, EC 3.4.11.2, 3.4.13.-). Catalysed by aminopeptidase N: NOX80_14575; dipeptidase D: NOX80_09165.
R-S-Cysteinylglycine => S-Substituted L-cysteine + Glycine. R-S-Cysteinylglycine + H2O <=> S-Substituted L-cysteine + Glycine (R04951, EC 3.4.11.2, 3.4.13.-). Catalysed by aminopeptidase N: NOX80_14575; dipeptidase D: NOX80_09165.
NADP+ => NADPH. Isocitrate + NADP+ <=> 2-Oxoglutarate + CO2 + NADPH + H+ (R00267, EC 1.1.1.42). Catalysed by isocitrate dehydrogenase: NOX80_11845.
